Organism: Acer truncatum
Source: MapMan bin assignment (PLAZA 5.0)

Genes assigned to this bin (1):
- Atru.ctg752_3.80

MapMan bin: Amino acid metabolism > biosynthesis > glutamate family > histidine > imidazoleglycerol-phosphate dehydratase
Identifier: 4.1.1.2.6
Parent bin: Amino acid metabolism > biosynthesis > glutamate family > histidine
